Murein Recycling in Planktotalea frisia SH6 1
Subsystem of EMBL GEMs Planktotalea frisia SH6 1, a genome-scale metabolic model of Planktotalea frisia SH6 1. It holds 17 reactions and 20 genes.
The model file names no subsystems; reactions are grouped by the subsystem or pathway that their identifiers have in BiGG, VMH, KEGG or MetaCyc, so a group may be only a fragment of its pathway.

reaction | equation | compartment | EC | gene rule | PMID
Murein D,D-endopeptidase (murein5px4p) (periplasm) | H2O + Two disacharide linked murein units, pentapeptide crosslinked tetrapeptide (A2pm->D-ala) (middle of chain) -> Two linked disacharide pentapeptide and tetrapeptide murein units (uncrosslinked, middle of chain) | periplasm | - | mepA or dacB | -
Murein D,D-endopeptidase (murein4px4px4p) (periplasm) | H2O + Three disacharide linked murein units (tetrapeptide crosslinked tetrapeptide (A2pm->D-ala) & tetrapeptide corsslinked tetrapeptide (A2pm->D-ala)) (middle of chain) -> Three disacharide linked murein units (tetrapeptide crosslinked tetrapeptide (A2pm->D-ala), one uncrosslinked tetrapaptide) (middle of chain) | periplasm | - | mepA or dacB | -
Murein lytic transglycosylase (murein4px4p4p) (periplasm) | Three disacharide linked murein units (tetrapeptide crosslinked tetrapeptide (A2pm->D-ala), one uncrosslinked tetrapaptide) (middle of chain) -> N-Acetyl-D-glucosamine(anhydrous)N-Acetylmuramyl-tetrapeptide + Two disacharide linked murein units, tetrapeptide corsslinked tetrapeptide (A2pm->D-ala) (middle of chain) | periplasm | - | PFRI_RS04560 or PFRI_RS06670 or WP_072630763.1 or WP_084649623.1 or PFRI_RS13430 | -
N-Acetyl-D-glucosamine(anhydrous)N-Acetylmuramyl-tetrapeptide amidase (periplasm) | N-Acetyl-D-glucosamine(anhydrous)N-Acetylmuramyl-tetrapeptide + H2O -> L-alanine-D-glutamate-meso-2,6-diaminoheptanedioate-D-alanine + N-Acetyl-D-glucosamine(anhydrous)N-Acetylmuramic acid | periplasm | - | PFRI_RS09930 | -
Tetrapeptide L,D-carboxypeptidase (periplasm) | L-alanine-D-glutamate-meso-2,6-diaminoheptanedioate-D-alanine + H2O -> L-alanine-D-glutamate-meso-2,6-diaminoheptanedioate + D-Alanine | periplasm | - | - | -
Tetrapeptide (LalaDgluMdapDala) transport via ABC system (periplasm) | ATP [cytosol] + H2O [cytosol] + L-alanine-D-glutamate-meso-2,6-diaminoheptanedioate-D-alanine [periplasm] -> L-alanine-D-glutamate-meso-2,6-diaminoheptanedioate-D-alanine [cytosol] + ADP [cytosol] + H+ [cytosol] + Phosphate [cytosol] | several | - | (PFRI_RS04765 and PFRI_RS04775 and PFRI_RS07435 and WP_072631803.1 and PFRI_RS20760) or (PFRI_RS04775 and PFRI_RS07435 and WP_072631803.1 and PFRI_RS20760 and PFRI_RS20765) | -
Tetrapeptide L,D-carboxypeptidase | L-alanine-D-glutamate-meso-2,6-diaminoheptanedioate-D-alanine + H2O -> L-alanine-D-glutamate-meso-2,6-diaminoheptanedioate + D-Alanine | cytosol | - | - | -
L-alanyl-gamma-D-glutamyl-meso-diaminopimelate hydrolase | L-alanine-D-glutamate-meso-2,6-diaminoheptanedioate + H2O -> Meso-2,6-Diaminoheptanedioate + L-alanine-D-glutamate | cytosol | - | - | -
L-alanyl-gamma-glutamate epimerase | L-alanine-D-glutamate <-> L-alanine-L-glutamate | cytosol | 5.1.1.20 | dgcA | -
L-alanyl-gamma-L-glutamate peptidase | L-alanine-L-glutamate + H2O -> L-Alanine + L-Glutamate | cytosol | 3.4.13.18 | - | -
Murein D,D-endopeptidase (murein4px4p) (periplasm) | H2O + Two disacharide linked murein units, tetrapeptide corsslinked tetrapeptide (A2pm->D-ala) (middle of chain) -> Two linked disacharide tetrapeptide murein units (uncrosslinked, middle of chain) | periplasm | - | mepA or dacB | -
Murein lytic transglycosylase (murein4p4p) (periplasm) | Two linked disacharide tetrapeptide murein units (uncrosslinked, middle of chain) -> 2 N-Acetyl-D-glucosamine(anhydrous)N-Acetylmuramyl-tetrapeptide | periplasm | - | PFRI_RS04560 or PFRI_RS06670 or WP_072630763.1 or WP_084649623.1 or PFRI_RS13430 | -
Murein L,D-endopeptidase (murein3px3p) (periplasm) | H2O + Two disacharide linked murein units, tripeptide crosslinked tripeptide (A2pm->A2pm) (middle of chain) -> Two linked disacharide tripeptide murein units (uncrosslinked, middle of chain) | periplasm | - | PFRI_RS04580 or PFRI_RS06215 or WP_072629967.1 or PFRI_RS17110 or PFRI_RS04585 | -
Murein lytic transglycosylase (murein3p3p) (periplasm) | Two linked disacharide tripeptide murein units (uncrosslinked, middle of chain) -> 2 N-Acetyl-D-glucosamine(anhydrous)N-Acetylmuramyl-tripeptide | periplasm | - | PFRI_RS04560 or PFRI_RS06670 or WP_072630763.1 or WP_084649623.1 or PFRI_RS13430 | -
N-Acetyl-D-glucosamine(anhydrous)N-Acetylmuramyl-tripeptide amidase (periplasm) | N-Acetyl-D-glucosamine(anhydrous)N-Acetylmuramyl-tripeptide + H2O -> L-alanine-D-glutamate-meso-2,6-diaminoheptanedioate + N-Acetyl-D-glucosamine(anhydrous)N-Acetylmuramic acid | periplasm | - | PFRI_RS09930 | -
Murein L,D-endopeptidase (murein5px3p) (periplasm) | H2O + Two disacharide linked murein units, pentapeptide corsslinked tripeptide (A2pm->A2pm) (middle of chain) -> Two linked disacharide pentapeptide and tripeptide murein units (uncrosslinked, middle of chain) | periplasm | - | PFRI_RS04580 or PFRI_RS06215 or WP_072629967.1 or PFRI_RS17110 or PFRI_RS04585 | -
Murein lytic transglycosylase (murein4p3p) (periplasm) | Two linked disacharide tetrapeptide and tripeptide murein units (uncrosslinked, middle of chain) -> N-Acetyl-D-glucosamine(anhydrous)N-Acetylmuramyl-tripeptide + N-Acetyl-D-glucosamine(anhydrous)N-Acetylmuramyl-tetrapeptide | periplasm | - | PFRI_RS04560 or PFRI_RS06670 or WP_072630763.1 or WP_084649623.1 or PFRI_RS13430 | -